# Limosilactobacillus reuteri P43

Carbohydrate-active enzymes of this genome, by CAZy family (locus or protein name [GenBank protein]).
Taxonomy ID: 1598
Lineage: cellular organisms; Bacteria; Bacillati; Bacillota; Bacilli; Lactobacillales; Lactobacillaceae; Limosilactobacillus
Glycoside Hydrolases (GH) in 22 proteins; GlycosylTransferases (GT) in 33 proteins; Carbohydrate-Binding Modules (CBM) in 10 proteins

GH2 (1): R2J99_01500 [WPC94154.1]
GH8 (1): R2J99_08765 [WPC93570.1]
GH13 (2): R2J99_00415 [WPC93959.1]; R2J99_08675 (GtfA) [WPC93553.1]
GH25 (4): R2J99_06050 [WPC93066.1]; R2J99_07730 [WPC93377.1]; R2J99_07300 [WPC93308.1]; R2J99_05490 [WPC92968.1]
GH25+CBM50+CBM50+CBM50 (1): R2J99_04145 [WPC94634.1]
GH31 (1): R2J99_05410 [WPC92956.1]
GH36 (1): R2J99_04800 [WPC94760.1]
GH42 (1): R2J99_05950 [WPC93048.1]
GH65 (1): R2J99_00295 [WPC93937.1]
GH70 (2): R2J99_05545 [WPC92977.1]; R2J99_05540 [WPC92976.1]
GH73 (4): R2J99_07755 [WPC93382.1]; R2J99_09745 [WPC93764.1]; R2J99_07140 [WPC93276.1]; R2J99_08145 [WPC93456.1]
GH73+CBM50+CBM50+CBM50+CBM50 (1): R2J99_09925 [WPC93799.1]
GH120 (1): R2J99_01195 [WPC94103.1]
GHnc (1): R2J99_04095 [WPC94624.1]
GT1 (2): R2J99_05680 (PssD) (fragment) [WPC92999.1]; R2J99_05675 (PssE) (fragment) [WPC92998.1]
GT2 (9): R2J99_07805 [WPC93392.1]; R2J99_08770 [WPC93571.1]; R2J99_05670 [WPC92997.1]; R2J99_07855 [WPC93401.1]; R2J99_05580 [WPC92981.1]; R2J99_07795 [WPC93390.1]; R2J99_01625 [WPC94179.1]; R2J99_05590 [WPC92983.1]; R2J99_05585 [WPC92982.1]
GT4 (9): R2J99_06960 [WPC93244.1]; R2J99_07645 [WPC94851.1]; R2J99_05845 (GtfA) [WPC93027.1]; R2J99_00400 (Asp1) [WPC93956.1]; R2J99_07650 [WPC93361.1]; R2J99_05690 (fragment) [WPC93001.1]; R2J99_05700 (fragment) [WPC93003.1]; R2J99_05620 [WPC92989.1]; R2J99_00405 [WPC93957.1]
GT8 (2): R2J99_05840 (GtfB) [WPC93026.1]; R2J99_04935 [WPC94786.1]
GT28 (1): R2J99_03360 (MurG) [WPC94485.1]
GT32 (1): R2J99_05595 [WPC92984.1]
GT51 (2): R2J99_07020 [WPC93256.1]; R2J99_04850 [WPC94770.1]
GT101 (1): R2J99_05610 [WPC92987.1]
GT111 (2): R2J99_07860 [WPC93402.1]; R2J99_07800 [WPC93391.1]
GT113 (1): R2J99_05875 [WPC93033.1]
GT119 (2): R2J99_02620 [WPC94369.1]; R2J99_03585 [WPC94530.1]
GT125 (1): R2J99_07815 [WPC93394.1]
CBM50 (7): R2J99_06750 [WPC93203.1]; R2J99_09765 [WPC93768.1]; R2J99_07270 [WPC93302.1]; R2J99_08985 [WPC93613.1]; R2J99_07260 [WPC93300.1]; R2J99_06115 [WPC93079.1]; R2J99_02190 [WPC94288.1]
CBM50+CBM50 (1): R2J99_03520 [WPC94517.1]